Propanoate degradation in Vibrio nereis

Class: Organic acid metabolism. Proteins placed by automatic annotation (unreviewed entries).

Member: aconitate hydratase (EC 4.2.1.3); 2-methylisocitrate dehydratase (EC 4.2.1.99). Genes: AKJ17_02275 (A0A0M0HSJ3)
  citrate = D-threo-isocitrate [RHEA:10336]
  (2S,3R)-3-hydroxybutane-1,2,3-tricarboxylate = 2-methyl-cis-aconitate + H2O [RHEA:17941]
Member: methylisocitrate lyase (EC 4.1.3.30). Genes: prpB (AKJ17_01775, A0A0M0HU12)
  (2S,3R)-3-hydroxybutane-1,2,3-tricarboxylate = pyruvate + succinate [RHEA:16809]
